# Amino acid metabolism > biosynthesis > shikimate family > phenylalanine and tyrosine > prephenate aminotransferase (PPA-AT)

Organism: Cucumis sativus L.
Source: MapMan bin assignment (PLAZA 5.0)

Genes assigned to this bin (1):
- CsaV3_4G000360

Identifier: 4.1.5.2.2
Parent bin: Amino acid metabolism > biosynthesis > shikimate family > phenylalanine and tyrosine
